A KEGG organism pathway
Organism: Asparagus officinalis (garden asparagus) (Eukaryotes > Plants > Monocots > Asparagus family)
The steps and any description are KEGG's general ones. This genome's genes are matched to them by orthology.
Only part of this genome's gene assignments is listed here.

## Reaction sequence 1
Step 1: D-Glucose 1-phosphate => UDP-glucose. UTP + D-Glucose 1-phosphate <=> Diphosphate + UDP-glucose (R00289, EC 2.7.7.9). Catalysed by UTP--glucose-1-phosphate uridylyltransferase: 109848462, 109850392.
Step 2: UDP-glucose => Amylose. UDP-glucose + Amylose <=> UDP + Amylose (R00292, EC 2.4.1.242). Catalysed by granule-bound starch synthase: 109848515.
Step 3: From the substrate of step 1: D-Glucose 1-phosphate => ADP-glucose. ATP + D-Glucose 1-phosphate <=> Diphosphate + ADP-glucose (R00948, EC 2.7.7.27). Catalysed by glucose-1-phosphate adenylyltransferase: 109826711, 109828937, 109834484, 109848547, 109850447.
Step 4: ADP-glucose => Amylose. ADP-glucose + Amylose <=> ADP + Amylose (R02421, EC 2.4.1.21, 2.4.1.242). Catalysed by starch synthase: 109825695, 109825838, 109833869, 109844247, 109851555; granule-bound starch synthase: 109848515.
Step 5: Amylose <=> Starch (R02110, EC 2.4.1.18). Catalysed by 1,4-alpha-glucan branching enzyme: 109821070, 109823106, 109829136.

## Reaction sequence 2
Step 1: Starch => D-Glucose 1-phosphate. Starch + Orthophosphate <=> Amylose + D-Glucose 1-phosphate (R02111, EC 2.4.1.1). Catalysed by glycogen phosphorylase: 109821959, 109827058, 109847943; 4-alpha-glucanotransferase: 109833891, 109848712.
Step 2: D-Glucose 1-phosphate <=> D-Glucose 6-phosphate (R08639, EC 5.4.2.2). Catalysed by phosphoglucomutase: 109837757, 109844363, 109851440.

## Further reactions
  Starch => Maltodextrin. Starch + n H2O <=> (n+1) Maltodextrin (R11261, EC 3.2.1.68). Catalysed by isoamylase: 109832793, 109840905, 109848733.
  D-Glucose => D-Glucose 6-phosphate. ATP + D-Glucose <=> ADP + D-Glucose 6-phosphate (R00299, EC 2.7.1.1). Catalysed by hexokinase: 109827958, 109828255, 109833147, 109836738, 109840627, 109843425, 109847080, 109848950.
  alpha,alpha-Trehalose => D-Glucose. alpha,alpha-Trehalose + H2O <=> 2 D-Glucose (R00010, EC 3.2.1.28). Catalysed by alpha,alpha-trehalase: 109824953.
  D-Glucose 6-phosphate <=> D-Fructose 6-phosphate (R00771, EC 5.3.1.9). Catalysed by glucose-6-phosphate isomerase: 109832829, 109833119.
  UDP-glucose + D-Glucose 6-phosphate => alpha,alpha'-Trehalose 6-phosphate. UDP-glucose + alpha-D-Glucose 6-phosphate <=> UDP + alpha,alpha'-Trehalose 6-phosphate (R02737, EC 2.4.1.15). Catalysed by trehalose 6-phosphate synthase: 109850282; trehalose 6-phosphate synthase/phosphatase: 109827409, 109830476, 109833789, 109837118, 109840503, 109841035, 109841740, 109844170, 109847875.
  alpha,alpha'-Trehalose 6-phosphate => alpha,alpha-Trehalose. alpha,alpha'-Trehalose 6-phosphate + H2O <=> alpha,alpha-Trehalose + Orthophosphate (R02778, EC 3.1.3.12). Catalysed by trehalose 6-phosphate phosphatase: 109826155, 109827113, 109832689, 109839657; trehalose 6-phosphate synthase/phosphatase: 109827409, 109830476, 109833789, 109837118, 109840503, 109841035, 109841740, 109844170, 109847875.
  Cellobiose => D-Glucose. Cellobiose + H2O <=> 2 D-Glucose (R00306, EC 3.2.1.21). Catalysed by beta-glucosidase: 109822545, 109827373, 109827377, 109845625; beta-glucosidase: 109820359, 109828430, 109828431, 109832911, 109832913, 109832917, 109843897, 109844507; beta-glucosidase: 109825255, 109826064, 109826297, 109836242, 109836371, 109839886, 109844824, 109846401.
  Cellulose => Cellodextrin. Cellulose + H2O <=> Cellulose + Cellodextrin (R11307, EC 3.2.1.4). Catalysed by endoglucanase: 109822033, 109824531, 109824742, 109824775, 109826415, 109828869, 109829489, 109839298, 109839330, 109844754, 109845689, 109846422, 109846799, 109847856, 109848303, 109849427, 109850813, 109851506.
  Cellodextrin => Cellobiose + D-Glucose. Cellodextrin + (n-2) H2O <=> (n-2) D-Glucose + Cellobiose (R02887, EC 3.2.1.21). Catalysed by beta-glucosidase: 109822545, 109827373, 109827377, 109845625; beta-glucosidase: 109820359, 109828430, 109828431, 109832911, 109832913, 109832917, 109843897, 109844507; beta-glucosidase: 109825255, 109826064, 109826297, 109836242, 109836371, 109839886, 109844824, 109846401.
  Cellodextrin <=> Cellobiose (R11308, EC 3.2.1.4). Catalysed by endoglucanase: 109822033, 109824531, 109824742, 109824775, 109826415, 109828869, 109829489, 109839298, 109839330, 109844754, 109845689, 109846422, 109846799, 109847856, 109848303, 109849427, 109850813, 109851506.
  ADP-glucose => D-Glucose 1-phosphate. ADP-glucose + H2O <=> AMP + D-Glucose 1-phosphate (R00951, EC 3.6.1.21). Catalysed by ADP-sugar diphosphatase: 109821948.
  Starch <=> Dextrin + Maltose (R02112, EC 3.2.1.1, 3.2.1.2). Catalysed by alpha-amylase: 109820177, 109837814, 109844811, 109848023; beta-amylase: 109821725, 109824948, 109833308, 109839007, 109848851, 109849119.
  Maltose => D-Glucose. Maltose + H2O <=> 2 D-Glucose (R00028, EC 3.2.1.20). Catalysed by alpha-glucosidase: 109819765, 109836569, 109845629.
  Maltose => D-Glucose + Amylose. Amylose + n D-Glucose <=> n Maltose (R05196, EC 2.4.1.25). Catalysed by 4-alpha-glucanotransferase: 109833891, 109848712.
  Maltodextrin => Maltose. Maltodextrin + H2O <=> Maltose (R11262, EC 3.2.1.1, 3.2.1.2). Catalysed by alpha-amylase: 109820177, 109837814, 109844811, 109848023; beta-amylase: 109821725, 109824948, 109833308, 109839007, 109848851, 109849119.
  UDP-glucose => D-Glucose 1-phosphate. UDP-glucose + H2O <=> UMP + D-Glucose 1-phosphate (R00287, EC 3.6.1.9). Catalysed by ectonucleotide pyrophosphatase/phosphodiesterase family member 1/3: 109820808.
  UDP-glucose => Sucrose 6'-phosphate. UDP-glucose + D-Fructose 6-phosphate <=> UDP + Sucrose 6'-phosphate (R00766, EC 2.4.1.14). Catalysed by sucrose-phosphate synthase: 109824717, 109830237, 109837222, 109841155.
  Sucrose 6'-phosphate => Sucrose. Sucrose 6'-phosphate + H2O <=> Sucrose + Orthophosphate (R00805, EC 3.1.3.24). Catalysed by sucrose-6-phosphatase: 109820022, 109828864.
  Sucrose => D-Glucose + D-Fructose. Sucrose + H2O <=> D-Fructose + D-Glucose (R00801, EC 3.2.1.20, 3.2.1.26). Catalysed by alpha-glucosidase: 109819765, 109836569, 109845629; beta-fructofuranosidase: 109819545, 109823677, 109826328, 109830423, 109851216; beta-fructofuranosidase: 109820695, 109823667, 109825115, 109830435, 109831908, 109838765, 109839626, 109849359.
  D-Fructose => D-Fructose 6-phosphate. ATP + D-Fructose <=> ADP + D-Fructose 6-phosphate (R00760, EC 2.7.1.1, 2.7.1.4). Catalysed by hexokinase: 109827958, 109828255, 109833147, 109836738, 109840627, 109843425, 109847080, 109848950; fructokinase: 109823835, 109825353, 109836047, 109839140, 109845402.
  D-Fructose + UDP-glucose => Sucrose. UDP-glucose + D-Fructose <=> UDP + Sucrose (R00806, EC 2.4.1.13). Catalysed by sucrose synthase: 109819760, 109820065, 109833647, 109845351, 109849688.
  Sucrose 6-phosphate => D-Fructose + D-Glucose 6-phosphate. Sucrose 6-phosphate + H2O <=> D-Fructose + D-Glucose 6-phosphate (R03921, EC 3.2.1.26). Catalysed by beta-fructofuranosidase: 109819545, 109823677, 109826328, 109830423, 109851216; beta-fructofuranosidase: 109820695, 109823667, 109825115, 109830435, 109831908, 109838765, 109839626, 109849359.
  1,3-beta-D-Glucan => D-Glucose. 1,3-beta-D-Glucan + H2O <=> D-Glucose + 1,3-beta-D-Glucan (R00308, EC 3.2.1.39). Catalysed by glucan endo-1,3-beta-glucosidase 1/2/3: 109833770; glucan endo-1,3-beta-glucosidase 4: 109848838; glucan endo-1,3-beta-glucosidase 5/6: 109822956, 109843842.
  beta-D-Glucoside => D-Glucose. beta-D-Glucoside + H2O <=> D-Glucose + ROH (R03527, EC 3.2.1.21). Catalysed by beta-glucosidase: 109822545, 109827373, 109827377, 109845625; beta-glucosidase: 109820359, 109828430, 109828431, 109832911, 109832913, 109832917, 109843897, 109844507; beta-glucosidase: 109825255, 109826064, 109826297, 109836242, 109836371, 109839886, 109844824, 109846401.

This pathway is Starch and sucrose metabolism - Asparagus officinalis (garden asparagus).
KEGG pathway aof00500
Class: Metabolism > Carbohydrate metabolism

## Modules complete in this genome
  Glycogen biosynthesis, glucose-1P => glycogen/starch (M00854)
